Organism: Allosphingosinicella humi. Proteins placed by automatic annotation (unreviewed entries).

Sub-pathway: UDP from UMP (UMPK route)
Step 1 of 1: UMP kinase (EC 2.7.4.22). Genes: pyrH (DF286_13770, A0A2U2IYP9)
  UMP + ATP = UDP + ADP [RHEA:24400]

Sub-pathway: CTP from UDP
Step 2 of 2: CTP synthase (glutamine hydrolyzing) (EC 6.3.4.2). Genes: pyrG (DF286_14635, A0A2U2IZ52)
  UTP + L-glutamine + ATP + H2O = CTP + L-glutamate + ADP + phosphate + 2 H(+) [RHEA:26426]
  UTP + NH4(+) + ATP = CTP + ADP + phosphate + 2 H(+) [RHEA:16597]
  L-glutamine + H2O = L-glutamate + NH4(+) [RHEA:15889]

Pathway: CTP biosynthesis via de novo pathway (pyrimidine metabolism) in Allosphingosinicella humi.
